# Fatty acid biosynthesis - Isoptericola dokdonensis
KEGG pathway ido00061
Organism: Isoptericola dokdonensis (Prokaryotes > Bacteria > Actinomycetota > Isoptericola)
The steps and any description are KEGG's general ones. This genome's genes are matched to them by orthology.
Class: Metabolism > Lipid metabolism

Fatty acid biosynthesis, initiation (module M00082, partly present):
Step 1: Acetyl-CoA <=> Malonyl-CoA. ATP + Acetyl-CoA + HCO3- <=> ADP + Orthophosphate + Malonyl-CoA (R00742, EC 6.4.1.2). Catalysed by acetyl-CoA/propionyl-CoA/long-chain acyl-CoA carboxylase, biotin carboxylase, biotin carboxyl carrier protein: cfiB (I598_1309).
Step 2: Malonyl-CoA => Malonyl-[acyl-carrier protein]. Malonyl-CoA + Acyl-carrier protein <=> CoA + Malonyl-[acyl-carrier protein] (R01626, EC 2.3.1.39). Catalysed by [acyl-carrier-protein] S-malonyltransferase: fabD (I598_0291).
Step 3: From the substrate of step 1: Acetyl-CoA => Acetyl-[acyl-carrier protein]. Reaction R01624. No gene is listed for this step.
Step 4: Acetyl-[acyl-carrier protein] + Malonyl-[acyl-carrier protein] => Acetoacetyl-[acp]. Acetyl-[acyl-carrier protein] + Malonyl-[acyl-carrier protein] <=> Acetoacetyl-[acp] + CO2 + Acyl-carrier protein (R04355, EC 2.3.1.179). Catalysed by 3-oxoacyl-[acyl-carrier-protein] synthase II: fabF (I598_0288), kasA (I598_2546).
- Alternative to steps 3-4: Acetyl-CoA + Malonyl-[acyl-carrier protein] => Acetoacetyl-[acp]. Acetyl-CoA + Malonyl-[acyl-carrier protein] <=> Acetoacetyl-[acp] + CoA + CO2 (R10707, EC 2.3.1.180). Catalysed by 3-oxoacyl-[acyl-carrier-protein] synthase III: fabH_1 (I598_0290), fabH_2 (I598_1809).

Further reactions:
- Acetoacetyl-[acp] <=> (3R)-3-Hydroxybutanoyl-[acyl-carrier protein]. (3R)-3-Hydroxybutanoyl-[acyl-carrier protein] + NADP+ <=> Acetoacetyl-[acp] + NADPH + H+ (R04533, EC 1.1.1.100). Catalysed by 3-oxoacyl-[acyl-carrier protein] reductase: novJ (I598_0815), actIII (I598_0931), fabG_4 (I598_2045), ywfH (I598_2462).
- Butyryl-[acp] + Malonyl-[acyl-carrier protein] => 3-Oxohexanoyl-[acp]. Butyryl-[acp] + Malonyl-[acyl-carrier protein] <=> 3-Oxohexanoyl-[acp] + CO2 + Acyl-carrier protein (R04952, EC 2.3.1.179). Catalysed by 3-oxoacyl-[acyl-carrier-protein] synthase II: fabF, kasA.
- 3-Oxohexanoyl-[acp] <=> (3R)-3-Hydroxyhexanoyl-[acyl-carrier protein]. (3R)-3-Hydroxyhexanoyl-[acyl-carrier protein] + NADP+ <=> 3-Oxohexanoyl-[acp] + NADPH + H+ (R04953, EC 1.1.1.100). Catalysed by 3-oxoacyl-[acyl-carrier protein] reductase: novJ, actIII, fabG_4, ywfH.
- Hexanoyl-[acp] + Malonyl-[acyl-carrier protein] => 3-Oxooctanoyl-[acp]. Hexanoyl-[acp] + Malonyl-[acyl-carrier protein] <=> 3-Oxooctanoyl-[acp] + CO2 + Acyl-carrier protein (R04957, EC 2.3.1.179). Catalysed by 3-oxoacyl-[acyl-carrier-protein] synthase II: fabF, kasA.
- 3-Oxooctanoyl-[acp] <=> (3R)-3-Hydroxyoctanoyl-[acyl-carrier protein]. (3R)-3-Hydroxyoctanoyl-[acyl-carrier protein] + NADP+ <=> 3-Oxooctanoyl-[acp] + NADPH + H+ (R04536, EC 1.1.1.100). Catalysed by 3-oxoacyl-[acyl-carrier protein] reductase: novJ, actIII, fabG_4, ywfH.
- Octanoyl-[acp] + Malonyl-[acyl-carrier protein] => 3-Oxodecanoyl-[acp]. Octanoyl-[acp] + Malonyl-[acyl-carrier protein] <=> 3-Oxodecanoyl-[acp] + CO2 + Acyl-carrier protein (R04960, EC 2.3.1.179). Catalysed by 3-oxoacyl-[acyl-carrier-protein] synthase II: fabF, kasA.
- 3-Oxodecanoyl-[acp] <=> (3R)-3-Hydroxydecanoyl-[acyl-carrier protein]. (3R)-3-Hydroxydecanoyl-[acyl-carrier protein] + NADP+ <=> 3-Oxodecanoyl-[acp] + NADPH (R04534, EC 1.1.1.100). Catalysed by 3-oxoacyl-[acyl-carrier protein] reductase: novJ, actIII, fabG_4, ywfH.
- Decanoyl-[acp] + Malonyl-[acyl-carrier protein] => 3-Oxododecanoyl-[acp]. Decanoyl-[acp] + Malonyl-[acyl-carrier protein] <=> 3-Oxododecanoyl-[acp] + CO2 + Acyl-carrier protein (R04963, EC 2.3.1.179). Catalysed by 3-oxoacyl-[acyl-carrier-protein] synthase II: fabF, kasA.
- 3-Oxododecanoyl-[acp] <=> (3R)-3-Hydroxydodecanoyl-[acyl-carrier protein]. (3R)-3-Hydroxydodecanoyl-[acyl-carrier protein] + NADP+ <=> 3-Oxododecanoyl-[acp] + NADPH + H+ (R04964, EC 1.1.1.100). Catalysed by 3-oxoacyl-[acyl-carrier protein] reductase: novJ, actIII, fabG_4, ywfH.
- Dodecanoyl-[acyl-carrier protein] + Malonyl-[acyl-carrier protein] => 3-Oxotetradecanoyl-[acp]. Dodecanoyl-[acyl-carrier protein] + Malonyl-[acyl-carrier protein] <=> 3-Oxotetradecanoyl-[acp] + CO2 + Acyl-carrier protein (R04726, EC 2.3.1.179). Catalysed by 3-oxoacyl-[acyl-carrier-protein] synthase II: fabF, kasA.
- 3-Oxotetradecanoyl-[acp] <=> (3R)-3-Hydroxytetradecanoyl-[acyl-carrier protein]. (3R)-3-Hydroxytetradecanoyl-[acyl-carrier protein] + NADP+ <=> 3-Oxotetradecanoyl-[acp] + NADPH + H+ (R04566, EC 1.1.1.100). Catalysed by 3-oxoacyl-[acyl-carrier protein] reductase: novJ, actIII, fabG_4, ywfH.
- Tetradecanoyl-[acp] + Malonyl-[acyl-carrier protein] => 3-Oxohexadecanoyl-[acp]. Tetradecanoyl-[acp] + Malonyl-[acyl-carrier protein] <=> 3-Oxohexadecanoyl-[acp] + CO2 + Acyl-carrier protein (R04968, EC 2.3.1.179). Catalysed by 3-oxoacyl-[acyl-carrier-protein] synthase II: fabF, kasA.
- 3-Oxohexadecanoyl-[acp] <=> (3R)-3-Hydroxypalmitoyl-[acyl-carrier protein]. (3R)-3-Hydroxypalmitoyl-[acyl-carrier protein] + NADP+ <=> 3-Oxohexadecanoyl-[acp] + NADPH + H+ (R04543, EC 1.1.1.100). Catalysed by 3-oxoacyl-[acyl-carrier protein] reductase: novJ, actIII, fabG_4, ywfH.
- Hexadecanoic acid => Palmitoyl-CoA. ATP + Hexadecanoic acid + CoA <=> AMP + Palmitoyl-CoA + Diphosphate (R01280, EC 6.2.1.3). Catalysed by long-chain-fatty-acid---CoA ligase: I598_0388, yhfT (I598_1194).
- Acyl-[acyl-carrier protein] + Malonyl-[acyl-carrier protein] => 3-Oxoacyl-[acyl-carrier protein]. Acyl-[acyl-carrier protein] + Malonyl-[acyl-carrier protein] <=> 3-Oxoacyl-[acyl-carrier protein] + CO2 + Acyl-carrier protein (R02768, EC 2.3.1.179). Catalysed by 3-oxoacyl-[acyl-carrier-protein] synthase II: fabF, kasA.
- 3-Oxoacyl-[acyl-carrier protein] <=> (3R)-3-Hydroxyacyl-[acyl-carrier protein]. (3R)-3-Hydroxyacyl-[acyl-carrier protein] + NADP+ <=> 3-Oxoacyl-[acyl-carrier protein] + NADPH + H+ (R02767, EC 1.1.1.100). Catalysed by 3-oxoacyl-[acyl-carrier protein] reductase: novJ, actIII, fabG_4, ywfH.
- Hexadecanoyl-[acp] + Malonyl-[acyl-carrier protein] => 3-Oxostearoyl-[acp]. Hexadecanoyl-[acp] + Malonyl-[acyl-carrier protein] <=> 3-Oxostearoyl-[acp] + Acyl-carrier protein + CO2 (R07762, EC 2.3.1.179). Catalysed by 3-oxoacyl-[acyl-carrier-protein] synthase II: fabF, kasA.
- 3-Oxostearoyl-[acp] <=> (3R)-3-Hydroxyoctadecanoyl-[acyl-carrier protein]. 3-Oxostearoyl-[acp] + NADPH + H+ <=> (3R)-3-Hydroxyoctadecanoyl-[acyl-carrier protein] + NADP+ (R07763, EC 1.1.1.100). Catalysed by 3-oxoacyl-[acyl-carrier protein] reductase: novJ, actIII, fabG_4, ywfH.
- Long-chain fatty acid => Long-chain acyl-CoA. ATP + Long-chain fatty acid + CoA <=> AMP + Diphosphate + Long-chain acyl-CoA (R00390, EC 6.2.1.3). Catalysed by long-chain-fatty-acid---CoA ligase: I598_0388, yhfT.

Other genes on the map:
- acpP (I598_0289): Acyl carrier protein [K02078]

Compounds on the reference map, across all species:
Acetyl-CoA; Malonyl-CoA; Palmitoyl-CoA; Acyl-[acyl-carrier protein]; Acyl-carrier protein; Hexadecanoic acid; Malonate; Long-chain fatty acid; 3-Oxoacyl-[acyl-carrier protein]; trans-2,3-Dehydroacyl-[acyl-carrier protein]; (9Z)-Octadecenoic acid; Oleoyl-[acyl-carrier protein]; Malonyl-[acyl-carrier protein]; (3R)-3-Hydroxyacyl-[acyl-carrier protein]; Octadecanoic acid; Decanoic acid; Dodecanoic acid; Long-chain acyl-CoA; Acetyl-[acyl-carrier protein]; Octadecanoyl-[acyl-carrier protein]; cis-Dec-3-enoyl-[acp]; But-2-enoyl-[acyl-carrier protein]; (3R)-3-Hydroxybutanoyl-[acyl-carrier protein]; (3R)-3-Hydroxydecanoyl-[acyl-carrier protein]; (3R)-3-Hydroxyoctanoyl-[acyl-carrier protein]; (3R)-3-Hydroxypalmitoyl-[acyl-carrier protein]; (3R)-3-Hydroxytetradecanoyl-[acyl-carrier protein]; Dodecanoyl-[acyl-carrier protein]; Acetoacetyl-[acp]; Butyryl-[acp]; 3-Oxohexanoyl-[acp]; (3R)-3-Hydroxyhexanoyl-[acyl-carrier protein]; trans-Hex-2-enoyl-[acp]; Hexanoyl-[acp]; 3-Oxooctanoyl-[acp]; trans-Oct-2-enoyl-[acp]; Octanoyl-[acp]; 3-Oxodecanoyl-[acp]; trans-Dec-2-enoyl-[acp]; Decanoyl-[acp]; 3-Oxododecanoyl-[acp]; (3R)-3-Hydroxydodecanoyl-[acyl-carrier protein]; trans-Dodec-2-enoyl-[acp]; 3-Oxotetradecanoyl-[acp]; trans-Tetradec-2-enoyl-[acp]; Tetradecanoyl-[acp]; 3-Oxohexadecanoyl-[acp]; trans-Hexadec-2-enoyl-[acp]; Hexadecanoyl-[acp]; Octanoic acid; Tetradecanoic acid; (9Z)-Hexadecenoic acid; 3-Oxostearoyl-[acp]; (3R)-3-Hydroxyoctadecanoyl-[acyl-carrier protein]; (2E)-Octadecenoyl-[acp]; Hexadecenoyl-[acyl-carrier protein]; Long-chain acyl-[acyl-carrier protein]; n-7 Unsaturated acyl-[acyl-carrier protein]

Modules complete in this genome:
- beta-Oxidation, acyl-CoA synthesis (M00086)

Related pathways:
- Citrate cycle (TCA cycle); Fatty acid degradation; Mycolic acid biosynthesis; beta-Alanine metabolism; Glycerolipid metabolism; Glycerophospholipid metabolism; Pyruvate metabolism; Lipoic acid metabolism
